# Protein translocation > chloroplast > outer envelope TOC translocation system > preprotein receptor (Toc64-III)

Organism: Arabidopsis thaliana
Source: MapMan bin assignment (PLAZA 5.0)

Genes assigned to this bin (1):
- TOC64-III (translocon at the outer membrane of chloroplasts 64-III)

Identifier: 23.1.2.4
Parent bin: Protein translocation > chloroplast > outer envelope TOC translocation system
